53378.3 (emmamglass/ProbioticsAndWomensHealth): Biosynthesis of 12-, 14- and 16-membered macrolides
Organism: Mycobacterium paraffinicum
13 reactions and 7 genes.
The model file names no subsystems; reactions are grouped by the subsystem or pathway that their identifiers have in BiGG, VMH, KEGG or MetaCyc, so a group may be only a fragment of its pathway.
Gene identifiers with a prefix, such as sma:SAVERM_942, appear to be sequence matches in KEGG and can belong to other species.

reaction | equation | compartment | EC | gene rule | PMID
rxn15629_c: R06483 | Isobutyryl-CoA + 5 L-methylmalonyl-CoA + 9 NADPH + 21 H+ + 7 Malonyl-CoA <=> 6,8a-Seco-6,8a-deoxy-5-oxoavermectin ''1b'' aglycone + 6 H2O + 9 NADP + 13 CoA + 12 CO2 | cytosol | - | sma:SAVERM_942 | -
rxn15627_c: R06482 | 9 NADPH + 21 H+ + 7 Malonyl-CoA + Isobutyryl-CoA + 5 L-methylmalonyl-CoA <=> 6,8a-Seco-6,8a-deoxy-5-oxoavermectin ''2b'' aglycone + 5 H2O + 9 NADP + 13 CoA + 12 CO2 | cytosol | - | sma:SAVERM_942 | -
rxn15623_c: R06480 | 2-Methylbutyryl-CoA + 9 NADPH + 21 H+ + 7 Malonyl-CoA + 5 L-methylmalonyl-CoA <=> 6,8a-Seco-6,8a-deoxy-5-oxoavermectin ''2a'' aglycone + 5 H2O + 9 NADP + 13 CoA + 12 CO2 | cytosol | - | sma:SAVERM_942 | -
rxn15625_c: R06481 | 9 NADPH + 21 H+ + 7 Malonyl-CoA + 2-Methylbutyryl-CoA + 5 L-methylmalonyl-CoA <=> 6,8a-Seco-6,8a-deoxy-5-oxoavermectin ''1a'' aglycone + 6 H2O + 9 NADP + 13 CoA + 12 CO2 | cytosol | - | sma:SAVERM_942 | -
rxn15619_c: R06458 | 5 NADPH + 11 H+ + Malonyl-CoA + 5 L-methylmalonyl-CoA => 10-Deoxymethynolide + 2 H2O + 5 NADP + 6 CoA + 6 CO2 | cytosol | - | ag:AAC69330 | -
rxn15621_c: R06459 | 5 NADPH + 12 H+ + Malonyl-CoA + 6 L-methylmalonyl-CoA => Narbonolide + 2 H2O + 5 NADP + 7 CoA + 7 CO2 | cytosol | - | ag:AAC69330 | -
rxn14196_c: Propanoyl-Coa:(2S)-Methylmalonyl-Coa Malonyltransferase (Cyclizing) | 6 Methylmalonyl-CoA + 6 NADPH + 12 H+ + Propionyl-CoA => 6-Deoxyerythronolide B + H2O + 6 NADP + 7 CoA + 6 CO2 | cytosol | 2.3.1.94 | sen:SACE_0724 | -
rxn15616_c: R06449 | 5-O-beta-D-Mycaminosyltylactone + 3 NADPH + 3 O2 + 3 H+ => 5-O-beta-D-Mycaminosyltylonolide + 4 H2O + 3 NADP | cytosol | - | ag:AAA21341 | -
rxn04312_c: rxn04312 | dTDP-6-deoxy-D-allose + 5-O-beta-D-Mycaminosyltylonolide <=> Demethyllactenocin + dTDP | cytosol | 2.4.1.317 | ag:CAA06512 | -
rxn15617_c: R06453 | 6 NADPH + 13 H+ + Malonyl-CoA + 6 L-methylmalonyl-CoA => 8,8a-Deoxyoleandolide + H2O + 6 NADP + 7 CoA + 7 CO2 | cytosol | - | ag:AAF82408 | -
rxn04323_c: rxn04323 | YC-17 + NADPH + O2 + H+ => Neomethymycin + H2O + NADP | cytosol | 1.14.13.185 | ag:AAC68886 | -
rxn04324_c: rxn04324 | NADPH + O2 + H+ + YC-17 => Methymycin + H2O + NADP | cytosol | - | ag:AAC68886 | -
rxn04325_c: rxn04325 | Narbomycin + NADPH + O2 + H+ => Pikromycin + H2O + NADP | cytosol | - | ag:AAC68886 | -